Fatty acid biosynthesis in Mycobacterium lacus

Class: Lipid metabolism. Proteins placed by automatic annotation (unreviewed entries).

Member: mycobacterial beta-ketoacyl-[acyl carrier protein] synthase III (EC 2.3.1.301). Genes: fabH (MLAC_36200, A0A1X1XZI7)
  dodecanoyl-CoA + malonyl-[ACP] + H(+) = 3-oxotetradecanoyl-[ACP] + CO2 + CoA [RHEA:43640]
Other members. Genes: acpM (MLAC_22580, A0A1X1XY27), pks10_2 (MLAC_15560, A0A1X1Y4J7), pks11 (MLAC_15670, A0A1X1Y6V7), pks18 (MLAC_12410, A0A1X1Y922), pks10_1 (MLAC_07430, A0A7I7NGG7)
